Pathway: Inositol phosphate metabolism - Leucobacter rhizosphaerae
KEGG pathway lrp00562
Organism: Leucobacter rhizosphaerae (Prokaryotes > Bacteria > Actinomycetota > Leucobacter)
Projected from a reference pathway through KEGG orthologs, so not all of it need apply to this organism.
Class: Metabolism > Carbohydrate metabolism

Reactions
- 1D-myo-Inositol 3-phosphate => myo-Inositol. 1D-myo-Inositol 3-phosphate + H2O <=> myo-Inositol + Orthophosphate (R01187, EC 3.1.3.25). Catalysed by myo-inositol-1(or 4)-monophosphatase: MUN76_00135.
- 1-Phosphatidyl-D-myo-inositol => Inositol 1-phosphate. 1-Phosphatidyl-D-myo-inositol + H2O <=> Inositol 1-phosphate + 1,2-Diacyl-sn-glycerol (R03332, EC 3.1.4.3). Catalysed by phospholipase C: MUN76_14850.
- Inositol 1-phosphate => myo-Inositol. Inositol 1-phosphate + H2O <=> myo-Inositol + Orthophosphate (R01185, EC 3.1.3.25). Catalysed by myo-inositol-1(or 4)-monophosphatase: MUN76_00135.
- myo-Inositol <=> 2,4,6/3,5-Pentahydroxycyclohexanone. myo-Inositol + NAD+ <=> 2,4,6/3,5-Pentahydroxycyclohexanone + NADH + H+ (R01183, EC 1.1.1.18). Catalysed by myo-inositol 2-dehydrogenase / D-chiro-inositol 1-dehydrogenase: MUN76_09365, iolG (MUN76_09440), MUN76_09500.
- 2,4,6/3,5-Pentahydroxycyclohexanone <=> 3D-3,5/4-Trihydroxycyclohexane-1,2-dione. 2,4,6/3,5-Pentahydroxycyclohexanone <=> 3D-3,5/4-Trihydroxycyclohexane-1,2-dione + H2O (R02782, EC 4.2.1.44). Catalysed by inosose dehydratase: MUN76_09380, MUN76_09505.
- 3D-3,5/4-Trihydroxycyclohexane-1,2-dione => 5-Deoxy-D-glucuronate. 3D-3,5/4-Trihydroxycyclohexane-1,2-dione + H2O <=> 5-Deoxy-D-glucuronate (R08603, EC 3.7.1.22). Catalysed by 3D-(3,5/4)-trihydroxycyclohexane-1,2-dione acylhydrolase (decyclizing): iolD (MUN76_09420), iolD (MUN76_09510).
- 5-Deoxy-D-glucuronate <=> 2-Deoxy-5-keto-D-gluconic acid (R08503, EC 5.3.1.30). Catalysed by 5-deoxy-glucuronate isomerase: iolB (MUN76_09515).
- 2-Deoxy-5-keto-D-gluconic acid => 2-Deoxy-5-keto-D-gluconic acid 6-phosphate. 2-Deoxy-5-keto-D-gluconic acid + ATP <=> 2-Deoxy-5-keto-D-gluconic acid 6-phosphate + ADP (R05661, EC 2.7.1.92). Catalysed by 5-dehydro-2-deoxygluconokinase: iolC (MUN76_09530).
- 3-Oxopropanoate => Acetyl-CoA. 3-Oxopropanoate + CoA + NAD+ <=> Acetyl-CoA + CO2 + NADH + H+ (R00705, EC 1.2.1.18, 1.2.1.27). Catalysed by malonate-semialdehyde dehydrogenase (acetylating) / methylmalonate-semialdehyde dehydrogenase: MUN76_09520, MUN76_12570.
- 3-Oxopropanoate => Acetyl-CoA. 3-Oxopropanoate + CoA + NADP+ <=> Acetyl-CoA + CO2 + NADPH + H+ (R00706, EC 1.2.1.18). Catalysed by malonate-semialdehyde dehydrogenase (acetylating) / methylmalonate-semialdehyde dehydrogenase: MUN76_09520, MUN76_12570.
- Glycerone phosphate => D-Glyceraldehyde 3-phosphate. D-Glyceraldehyde 3-phosphate <=> Glycerone phosphate (R01015, EC 5.3.1.1). Catalysed by triosephosphate isomerase (TIM): tpiA (MUN76_02965).
- myo-Inositol 4-phosphate => myo-Inositol. myo-Inositol 4-phosphate + H2O <=> myo-Inositol + Orthophosphate (R01186, EC 3.1.3.25). Catalysed by myo-inositol-1(or 4)-monophosphatase: MUN76_00135.
- 1D-chiro-Inositol <=> 1-Keto-D-chiro-inositol. 1D-chiro-Inositol + NAD+ <=> 1-Keto-D-chiro-inositol + NADH + H+ (R09951, EC 1.1.1.369). Catalysed by myo-inositol 2-dehydrogenase / D-chiro-inositol 1-dehydrogenase: MUN76_09365, iolG, MUN76_09500.
